Organism: Halomonas salipaludis. Proteins placed by automatic annotation (unreviewed entries).

Sub-pathway: malonyl-CoA from acetyl-CoA
Step 1 of 1: biotin carboxylase (EC 6.3.4.14). Genes: accC (CK498_21320, A0A2A2EQN1)
  N(6)-biotinyl-L-lysyl-[protein] + hydrogencarbonate + ATP = N(6)-carboxybiotinyl-L-lysyl-[protein] + ADP + phosphate + H(+) [RHEA:13501]
Step 1 of 1: acetyl-CoA carboxytransferase (EC 2.1.3.15). Genes: accD (CK498_21520, A0A2A2EQE7), accA (CK498_13650, A0A2A2EUD0)
  N(6)-carboxybiotinyl-L-lysyl-[protein] + acetyl-CoA = N(6)-biotinyl-L-lysyl-[protein] + malonyl-CoA [RHEA:54728]

Pathway: malonyl-CoA biosynthesis (lipid metabolism) in Halomonas salipaludis.
